Organism: Mus musculus (translated from human by orthology)

Regulation collected from pathway and interaction resources:
- Cdk1 (Cyclin-dependent kinase 1) activates [this gene product] [PhosphoSite, REACH, SIGNOR, Sparser; PMID 24510915, 33397932, 27102297]
- Atm (Serine-protein kinase ATM) activates [this gene product] [PhosphoSite, REACH, SIGNOR, Sparser; PMID 33397932]
- Atr activates [this gene product] [PhosphoSite, REACH, SIGNOR, Sparser; PMID 33397932]
- Signalling regulators without a cited paper, each acts on [this gene product]: Chek1 [PhosphoSite, iPTMnet]

Target: Kifc5b
Identifier: E9PUA5